L-tyrosine biosynthesis in Exserohilum turcica Et28A

Class: Amino-acid biosynthesis. Proteins placed by automatic annotation (unreviewed entries).

Sub-pathway: (4-hydroxyphenyl)pyruvate from prephenate (NADP(+) route)
Step 1 of 1: prephenate dehydrogenase (NADP(+)) (EC 1.3.1.13). Genes: SETTUDRAFT_165323 (R0K3L8)
  prephenate + NADP(+) = 3-(4-hydroxyphenyl)pyruvate + CO2 + NADPH [RHEA:21640]
